One subsystem of EMBL GEMs Pseudopelagicola gijangensis DSM 100564, a genome-scale metabolic model of Pseudopelagicola gijangensis DSM 100564: 7 reactions and 5 genes.
The model file names no subsystems; reactions are grouped by the subsystem or pathway that their identifiers have in BiGG, VMH, KEGG or MetaCyc, so a group may be only a fragment of its pathway.

1. Acyl Carrier Protein Synthase, EC 3.6.1.-
   Coenzyme A + H2O → 2 H+ + Pantetheine 4'-phosphate + Adenosine 3',5'-bisphosphate  (cytosol)
   Genes: WP_073253393.1

2. Hydroxymethylpyrimidine kinase (CTP)
   4-Amino-5-hydroxymethyl-2-methylpyrimidine + CTP → 4-Amino-2-methyl-5-phosphomethylpyrimidine + CDP + H+  (cytosol)
   Genes: WP_073255946.1

3. Hydroxymethylpyrimidine kinase (UTP)
   4-Amino-5-hydroxymethyl-2-methylpyrimidine + UTP → 4-Amino-2-methyl-5-phosphomethylpyrimidine + H+ + UDP  (cytosol)
   Genes: WP_073255946.1

4. Hydroxymethylpyrimidine kinase (GTP)
   4-Amino-5-hydroxymethyl-2-methylpyrimidine + GTP → 4-Amino-2-methyl-5-phosphomethylpyrimidine + GDP + H+  (cytosol)
   Genes: WP_073255946.1

5. Phosphopantothenate-cysteine ligase, EC 6.3.2.5
   D-4'-Phosphopantothenate + CTP + L-Cysteine → N-((R)-4-Phosphopantothenoyl)-L-cysteine + CDP + H+ + Phosphate  (cytosol)
   Genes: WP_073250235.1

6. Oxygen Independent coproporphyrinogen-III oxidase
   2 S-Adenosyl-L-methionine + Coproporphyrinogen III + 2 Nicotinamide adenine dinucleotide phosphate - reduced + 2 Ferredoxin (oxidized form 4:2) → 2 CO2 + 2 5'-Deoxyadenosine + 2 H+ + 2 L-Methionine + 2 Nicotinamide adenine dinucleotide phosphate + Protoporphyrinogen IX + 2 Ferredoxin (reduced form 4:2)  (cytosol)
   Genes: WP_073253441.1

7. 2C-methyl-D-erythritol 2,4 cyclodiphosphate dehydratase
   2-C-methyl-D-erythritol 2,4-cyclodiphosphate + H+ + Ferredoxin (reduced form 4:2) → 1-hydroxy-2-methyl-2-(E)-butenyl 4-diphosphate + H2O + Ferredoxin (oxidized form 4:2)  (cytosol)
   Genes: WP_073253786.1

Genes: WP_073253393.1, WP_073253441.1, WP_073255946.1, WP_073253786.1, WP_073250235.1

Subsystem: Vitamins and Cofactor Biosynthesis